Protein homeostasis > ubiquitin-proteasome system > ubiquitin-fold protein conjugation > ubiquitin conjugation (ubiquitylation)
Prasinoderma coloniale, MapMan bin assignment (PLAZA 5.0)

Identifier: 19.2.2.1
Parent bin: Protein homeostasis > ubiquitin-proteasome system > ubiquitin-fold protein conjugation
Child terms with annotated genes: Protein homeostasis > ubiquitin-proteasome system > ubiquitin-fold protein conjugation > ubiquitin conjugation (ubiquitylation) > ubiquitin-activating E1 protein (UBA) (1); Protein homeostasis > ubiquitin-proteasome system > ubiquitin-fold protein conjugation > ubiquitin conjugation (ubiquitylation) > ubiquitin-conjugating E2 protein (UBC) (8); Protein homeostasis > ubiquitin-proteasome system > ubiquitin-fold protein conjugation > ubiquitin conjugation (ubiquitylation) > ubiquitin-ligase E3 activities (11); Protein homeostasis > ubiquitin-proteasome system > ubiquitin-fold protein conjugation > ubiquitin conjugation (ubiquitylation) > polyubiquitination (2)

Protein homeostasis > ubiquitin-proteasome system > ubiquitin-fold protein conjugation > ubiquitin conjugation (ubiquitylation) > ubiquitin-activating E1 protein (UBA) (1):
PRCOL_00000857

Protein homeostasis > ubiquitin-proteasome system > ubiquitin-fold protein conjugation > ubiquitin conjugation (ubiquitylation) > ubiquitin-conjugating E2 protein (UBC) (8):
PRCOL_00005472, PRCOL_00005287, PRCOL_00004928, PRCOL_00004800, PRCOL_00004337, PRCOL_00001077, PRCOL_00002445, PRCOL_00003665

Protein homeostasis > ubiquitin-proteasome system > ubiquitin-fold protein conjugation > ubiquitin conjugation (ubiquitylation) > ubiquitin-ligase E3 activities (11):
PRCOL_00000382, PRCOL_00000786, PRCOL_00000906, PRCOL_00002563, PRCOL_00003905, PRCOL_00004218, PRCOL_00004930, PRCOL_00005121, PRCOL_00005814, PRCOL_00006444, PRCOL_00006852

Protein homeostasis > ubiquitin-proteasome system > ubiquitin-fold protein conjugation > ubiquitin conjugation (ubiquitylation) > polyubiquitination (2):
- PRCOL_00001951
- PRCOL_00002271
